MapMan bin: Cell cycle organisation > mitosis and meiosis > chromatin condensation > condensin I complex > component CAP-H
Species: Lolium perenne
Database: MapMan bin assignment (PLAZA 5.0)
Identifier: 13.3.1.2.3
Parent bin: Cell cycle organisation > mitosis and meiosis > chromatin condensation > condensin I complex

Genes assigned to this bin (2):
- V3.Lp_chr3_0G936
- V3.Lp_scaffold_297G48
